# RNA processing > pre-mRNA splicing > U2-type-intron-specific major spliceosome > U2 small nuclear ribonucleoprotein particle (snRNP) > U2AF pre-RNA splicing auxiliary factor heterodimer > large subunit U2AF2/U2AF65

Organism: Lolium perenne
Source: MapMan bin assignment (PLAZA 5.0)

Genes assigned to this bin (3):
- V3.Lp_chr4_0G13704
- V3.Lp_chr4_0G14482
- V3.Lp_chr5_0G18644

Identifier: 16.2.1.2.11.2
Parent bin: RNA processing > pre-mRNA splicing > U2-type-intron-specific major spliceosome > U2 small nuclear ribonucleoprotein particle (snRNP) > U2AF pre-RNA splicing auxiliary factor heterodimer
